A KEGG organism pathway
Organism: Olea europaea var. sylvestris (wild olive) (Eukaryotes > Plants > Eudicots > Olive family)
Projected from a reference pathway through KEGG orthologs, so not all of it need apply to this organism.

## Reaction sequence 1
Step 1: 5-Phospho-alpha-D-ribose 1-diphosphate <=> 1-(5-Phospho-D-ribosyl)-ATP. 1-(5-Phospho-D-ribosyl)-ATP + Diphosphate <=> ATP + 5-Phospho-alpha-D-ribose 1-diphosphate (R01071, EC 2.4.2.17). Catalysed by ATP phosphoribosyltransferase: 111394289, 111409827, 111387382.
Step 2: 1-(5-Phospho-D-ribosyl)-ATP => Phosphoribosyl-AMP. 1-(5-Phospho-D-ribosyl)-ATP + H2O <=> Phosphoribosyl-AMP + Diphosphate (R04035, EC 3.6.1.31). Catalysed by phosphoribosyl-AMP cyclohydrolase / phosphoribosyl-ATP pyrophosphohydrolase: 111405290.
Step 3: Phosphoribosyl-AMP => 5-(5-Phospho-D-ribosylaminoformimino)-1-(5-phosphoribosyl)-imidazole-4-carboxamide. Phosphoribosyl-AMP + H2O <=> 5-(5-Phospho-D-ribosylaminoformimino)-1-(5-phosphoribosyl)-imidazole-4-carboxamide (R04037, EC 3.5.4.19). Catalysed by phosphoribosyl-AMP cyclohydrolase / phosphoribosyl-ATP pyrophosphohydrolase: 111405290.
Step 4: 5-(5-Phospho-D-ribosylaminoformimino)-1-(5-phosphoribosyl)-imidazole-4-carboxamide <=> N-(5'-Phospho-D-1'-ribulosylformimino)-5-amino-1-(5''-phospho-D-ribosyl)-4-imidazolecarboxamide (R04640, EC 5.3.1.16). Catalysed by phosphoribosylformimino-5-aminoimidazole carboxamide ribotide isomerase: 111412576.
Step 5: N-(5'-Phospho-D-1'-ribulosylformimino)-5-amino-1-(5''-phospho-D-ribosyl)-4-imidazolecarboxamide => D-erythro-1-(Imidazol-4-yl)glycerol 3-phosphate. N-(5'-Phospho-D-1'-ribulosylformimino)-5-amino-1-(5''-phospho-D-ribosyl)-4-imidazolecarboxamide + L-Glutamine <=> D-erythro-1-(Imidazol-4-yl)glycerol 3-phosphate + 1-(5'-Phosphoribosyl)-5-amino-4-imidazolecarboxamide + L-Glutamate (R04558, EC 4.3.2.10). Catalysed by imidazole glycerol-phosphate synthase: 111397347, 111376508.
Step 6: D-erythro-1-(Imidazol-4-yl)glycerol 3-phosphate => 3-(Imidazol-4-yl)-2-oxopropyl phosphate. D-erythro-1-(Imidazol-4-yl)glycerol 3-phosphate <=> 3-(Imidazol-4-yl)-2-oxopropyl phosphate + H2O (R03457, EC 4.2.1.19). Catalysed by imidazoleglycerol-phosphate dehydratase: 111382996, 111393547.
Step 7: 3-(Imidazol-4-yl)-2-oxopropyl phosphate <=> L-Histidinol phosphate. L-Histidinol phosphate + 2-Oxoglutarate <=> 3-(Imidazol-4-yl)-2-oxopropyl phosphate + L-Glutamate (R03243, EC 2.6.1.9). Catalysed by histidinol-phosphate aminotransferase: 111387936.
Step 8: L-Histidinol phosphate => L-Histidinol. L-Histidinol phosphate + H2O <=> L-Histidinol + Orthophosphate (R03013, EC 3.1.3.15). Catalysed by inositol-phosphate phosphatase / L-galactose 1-phosphate phosphatase / histidinol-phosphatase: 111412108, 111394577.
Step 9: L-Histidinol => L-Histidinal. L-Histidinol + NAD+ <=> L-Histidinal + NADH + H+ (R03012, EC 1.1.1.23). Catalysed by histidinol dehydrogenase: 111384226, 111401524.
Step 10: L-Histidinal => L-Histidine. L-Histidinal + H2O + NAD+ <=> L-Histidine + NADH + H+ (R01163, EC 1.1.1.23). Catalysed by histidinol dehydrogenase: 111384226, 111401524.

## Further reactions
  Imidazole-4-acetaldehyde => Imidazole-4-acetate. Imidazole-4-acetaldehyde + NAD+ + H2O <=> Imidazole-4-acetate + NADH + H+ (R04065, EC 1.2.1.3). Catalysed by aldehyde dehydrogenase (NAD+): 111401958, 111381845, 111381851, 111398887, 111372266, 111373345, 111373362, 111402050, 111411880, 111392504, 111405286, 111408706; aldehyde dehydrogenase family 7 member A1: 111402278.
  Carnosine => beta-Alanyl-N(pi)-methyl-L-histidine. S-Adenosyl-L-methionine + Carnosine <=> S-Adenosyl-L-homocysteine + beta-Alanyl-N(pi)-methyl-L-histidine (R02144, EC 2.1.1.22). Catalysed by carnosine N-methyltransferase: 111410587.

Name of this pathway: Histidine metabolism - Olea europaea var. sylvestris (wild olive)
KEGG pathway oeu00340
Class: Metabolism > Amino acid metabolism

## Modules complete in this genome
  Histidine biosynthesis, PRPP => histidine (M00026)
